Chloroalkane and chloroalkene degradation - Kosakonia sacchari
KEGG pathway ksa00625
Organism: Kosakonia sacchari (Prokaryotes > Bacteria > Enterobacteria > Kosakonia)
Genes are placed on KEGG's reference pathway by orthology. The organism may not use every step.
Class: Metabolism > Xenobiotics biodegradation and metabolism

Reactions
  Chloroacetaldehyde => Chloroacetic acid. Chloroacetaldehyde + NAD+ + H2O <=> Chloroacetic acid + NADH + H+ (R05286, EC 1.2.1.3). Catalysed by aldehyde dehydrogenase (NAD+): C813_03930.
  trans-3-Chloro-2-propene-1-ol => trans-3-Chloroallyl aldehyde. trans-3-Chloro-2-propene-1-ol + NAD+ <=> trans-3-Chloroallyl aldehyde + NADH + H+ (R05233, EC 1.1.1.1). Catalysed by alcohol dehydrogenase: C813_15035; S-(hydroxymethyl)glutathione dehydrogenase / alcohol dehydrogenase: C813_02900; acetaldehyde dehydrogenase / alcohol dehydrogenase: C813_02295; alcohol dehydrogenase, propanol-preferring: C813_01690, C813_03430.
  trans-3-Chloroallyl aldehyde => trans-3-Chloroacrylic acid. trans-3-Chloroallyl aldehyde + H2O <=> trans-3-Chloroacrylic acid + 2 H+ (R05237, EC 1.2.1.3). Catalysed by aldehyde dehydrogenase (NAD+): C813_03930.
  cis-3-Chloro-2-propene-1-ol => cis-3-Chloroallyl aldehyde. cis-3-Chloro-2-propene-1-ol + NAD+ <=> cis-3-Chloroallyl aldehyde + NADH + H+ (R05234, EC 1.1.1.1). Catalysed by alcohol dehydrogenase: C813_15035; S-(hydroxymethyl)glutathione dehydrogenase / alcohol dehydrogenase: C813_02900; acetaldehyde dehydrogenase / alcohol dehydrogenase: C813_02295; alcohol dehydrogenase, propanol-preferring: C813_01690, C813_03430.
  cis-3-Chloroallyl aldehyde => cis-3-Chloroacrylic acid. cis-3-Chloroallyl aldehyde + H2O <=> cis-3-Chloroacrylic acid + 2 H+ (R05238, EC 1.2.1.3). Catalysed by aldehyde dehydrogenase (NAD+): C813_03930.
  Acetylene => Ethylene. Acetylene + Reduced ferredoxin + 2 H+ + ATP + H2O <=> Ethylene + Oxidized ferredoxin + ADP + Orthophosphate (R05496, EC 1.18.6.1). Catalysed by nitrogenase molybdenum-iron protein alpha chain: C813_03825; nitrogenase iron protein NifH: C813_03820; nitrogenase molybdenum-iron protein beta chain: C813_03830.
